Organism: Thermoanaerobaculum aquaticum. Proteins placed by automatic annotation (unreviewed entries).

Sub-pathway: GMP from XMP (L-Gln route)
Step 1 of 1: GMP synthase (glutamine-hydrolyzing) (EC 6.3.5.2). Genes: guaA (EG19_09300, A0A062XXT3)
  XMP + L-glutamine + ATP + H2O = GMP + L-glutamate + AMP + diphosphate + 2 H(+) [RHEA:11680]

Pathway: GMP biosynthesis (purine metabolism) in Thermoanaerobaculum aquaticum.
